IMP biosynthesis via de novo pathway in Streptomyces corynorhini

Class: Purine metabolism. Proteins placed by automatic annotation (unreviewed entries).

Sub-pathway: IMP from 5-formamido-1-(5-phospho-D-ribosyl)imidazole-4-carboxamide
Step 1 of 1: IMP cyclohydrolase (EC 3.5.4.10); phosphoribosylaminoimidazolecarboxamide formyltransferase (EC 2.1.2.3). Genes: purH (DVH02_23400, A0A370B2J6)
  IMP + H2O = 5-formamido-1-(5-phospho-D-ribosyl)imidazole-4-carboxamide [RHEA:18445]
  (6R)-10-formyltetrahydrofolate + 5-amino-1-(5-phospho-beta-D-ribosyl)imidazole-4-carboxamide = 5-formamido-1-(5-phospho-D-ribosyl)imidazole-4-carboxamide + (6S)-5,6,7,8-tetrahydrofolate [RHEA:22192]

Sub-pathway: N(1)-(5-phospho-D-ribosyl)glycinamide from 5-phospho-alpha-D-ribose 1-diphosphate
Step 1 of 2: amidophosphoribosyltransferase (EC 2.4.2.14). Genes: purF (DVH02_29650, A0A370B4F6)
  5-phospho-beta-D-ribosylamine + L-glutamate + diphosphate = 5-phospho-alpha-D-ribose 1-diphosphate + L-glutamine + H2O [RHEA:14905]
Step 2 of 2: phosphoribosylamine--glycine ligase (EC 6.3.4.13). Genes: purD (DVH02_12265, A0A370BEH1)
  5-phospho-beta-D-ribosylamine + glycine + ATP = N(1)-(5-phospho-beta-D-ribosyl)glycinamide + ADP + phosphate + H(+) [RHEA:17453]

Sub-pathway: N(2)-formyl-N(1)-(5-phospho-D-ribosyl)glycinamide from N(1)-(5-phospho-D-ribosyl)glycinamide (10-formyl THF route)
Step 1 of 1: phosphoribosylglycinamide formyltransferase 1 (EC 2.1.2.2). Genes: purN (DVH02_23405, A0A370B578)
  N(1)-(5-phospho-beta-D-ribosyl)glycinamide + (6R)-10-formyltetrahydrofolate = N(2)-formyl-N(1)-(5-phospho-beta-D-ribosyl)glycinamide + (6S)-5,6,7,8-tetrahydrofolate + H(+) [RHEA:15053]

Sub-pathway: 5-amino-1-(5-phospho-D-ribosyl)imidazole from N(2)-formyl-N(1)-(5-phospho-D-ribosyl)glycinamide
Step 1 of 2: phosphoribosylformylglycinamidine synthase (EC 6.3.5.3). Genes: purS (DVH02_24385, A0A370B6Y6), purL (DVH02_24395, A0A370B881)
  N(2)-formyl-N(1)-(5-phospho-beta-D-ribosyl)glycinamide + L-glutamine + ATP + H2O = 2-formamido-N(1)-(5-O-phospho-beta-D-ribosyl)acetamidine + L-glutamate + ADP + phosphate + H(+) [RHEA:17129]
Step 1 of 2: phosphoribosylformylglycinamidine synthase (EC 6.3.5.3); glutaminase (EC 3.5.1.2). Genes: purQ (DVH02_24390, A0A370B6A4)
  N(2)-formyl-N(1)-(5-phospho-beta-D-ribosyl)glycinamide + L-glutamine + ATP + H2O = 2-formamido-N(1)-(5-O-phospho-beta-D-ribosyl)acetamidine + L-glutamate + ADP + phosphate + H(+) [RHEA:17129]
  L-glutamine + H2O = L-glutamate + NH4(+) [RHEA:15889]
Step 2 of 2: phosphoribosylformylglycinamidine cyclo-ligase (EC 6.3.3.1). Genes: purM (DVH02_29655, A0A370AYA2)
  2-formamido-N(1)-(5-O-phospho-beta-D-ribosyl)acetamidine + ATP = 5-amino-1-(5-phospho-beta-D-ribosyl)imidazole + ADP + phosphate + H(+) [RHEA:23032]

Sub-pathway: 5-amino-1-(5-phospho-D-ribosyl)imidazole-4-carboxylate from 5-amino-1-(5-phospho-D-ribosyl)imidazole (N5-CAIR route)
Step 1 of 2: 5-(carboxyamino)imidazole ribonucleotide synthase (EC 6.3.4.18). Genes: purK (DVH02_07940, A0A370BA38)
  5-amino-1-(5-phospho-beta-D-ribosyl)imidazole + hydrogencarbonate + ATP = 5-carboxyamino-1-(5-phospho-D-ribosyl)imidazole + ADP + phosphate + 2 H(+) [RHEA:19317]
Step 2 of 2: 5-(carboxyamino)imidazole ribonucleotide mutase (EC 5.4.99.18). Genes: purE (DVH02_07935, A0A370BA36)
  5-carboxyamino-1-(5-phospho-D-ribosyl)imidazole + H(+) = 5-amino-1-(5-phospho-D-ribosyl)imidazole-4-carboxylate [RHEA:13193]

Sub-pathway: 5-amino-1-(5-phospho-D-ribosyl)imidazole-4-carboxamide from 5-amino-1-(5-phospho-D-ribosyl)imidazole-4-carboxylate
Step 2 of 2: adenylosuccinate lyase (EC 4.3.2.2). Genes: DVH02_09240 (A0A370B9V3)
  N(6)-(1,2-dicarboxyethyl)-AMP = fumarate + AMP [RHEA:16853]
  (2S)-2-[5-amino-1-(5-phospho-beta-D-ribosyl)imidazole-4-carboxamido]succinate = 5-amino-1-(5-phospho-beta-D-ribosyl)imidazole-4-carboxamide + fumarate [RHEA:23920]

Sub-pathway: formate from 10-formyl-5,6,7,8-tetrahydrofolate
Step 1 of 1: formyltetrahydrofolate deformylase (EC 3.5.1.10). Genes: purU (DVH02_23850, A0A370B5R7)
  (6R)-10-formyltetrahydrofolate + H2O = (6S)-5,6,7,8-tetrahydrofolate + formate + H(+) [RHEA:19833]
